Fatty acid biosynthesis in Allocatelliglobosispora scoriae

Class: Lipid metabolism. Proteins placed by automatic annotation (unreviewed entries).

Member: beta-ketoacyl-[acyl-carrier-protein] synthase III (EC 2.3.1.180). Genes: F4553_000303 (A0A841BF51), fabH (F4553_002950, A0A841BRY3)
  malonyl-[ACP] + acetyl-CoA + H(+) = 3-oxobutanoyl-[ACP] + CO2 + CoA [RHEA:12080]
Member: beta-ketoacyl-[acyl-carrier-protein] synthase I (EC 2.3.1.41); beta-ketoacyl-[acyl-carrier-protein] synthase II (EC 2.3.1.179). Genes: F4553_002952 (A0A841BRN5)
  a fatty acyl-[ACP] + malonyl-[ACP] + H(+) = a 3-oxoacyl-[ACP] + holo-[ACP] + CO2 [RHEA:22836]
  (9Z)-hexadecenoyl-[ACP] + malonyl-[ACP] + H(+) = 3-oxo-(11Z)-octadecenoyl-[ACP] + holo-[ACP] + CO2 [RHEA:55040]
Other members. Genes: acpP (F4553_002951, A0A841BS68), F4553_006288 (A0A841BXG6)
